Organism: Schrenkiella parvula
Source: MapMan bin assignment (PLAZA 5.0)

Genes assigned to this bin (2):
- Sp2g27230
- Sp5g07920

MapMan bin: Multi-process regulation > circadian clock system > evening element regulation > transcriptional co-activator (LNK)
Identifier: 27.1.6.1
Parent bin: Multi-process regulation > circadian clock system > evening element regulation
